# ropivacaine pharmacodynamics pathway

Organism: Heterocephalus glaber
Source: Rat Genome Database Pathway Ontology annotations
Evidence codes: ISO sequence orthology

The pathway of ropivacaine-target interaction and of the biochemical or physiological responses to drug. The drug exerts its effects by blocking the voltage-gated sodium channels. Genetic variations can cause differences in the response of the organism to the drug.

Genes annotated directly: ISO from SMPDB (29):
Fxyd2, Cacnb1, Atp1b4, Grin2a, Pcsk2, Pomc, Chrna4, Slc6a2, Atp1a1, Htr1a, Scn1b, Kcnd2, LOC101721060, Atp1b1, Slc6a3, Atp1b2, Adra1a, Chrnb2, Cacna2d2, Atp1a3, Scn10a, Kcnip2, Slc6a4, Grin3a, Oprm1,
Cacna1a, Grin1, Atp1b3, Drd1

Identifier: PW:0002249
Parent terms: is a ropivacaine drug pathway
